Exchange and demand reactions in Riemerella anatipestifer ATCC 11845 DSM 15868
Subsystem of EMBL GEMs Riemerella anatipestifer ATCC 11845 DSM 15868, a genome-scale metabolic model of Riemerella anatipestifer ATCC 11845 DSM 15868. It holds 114 reactions.

Boundary reactions, extracellular space, both ways: D-Glucose; H2O; H+; 2-Oxobutanoate; L-Leucine; 4-Hydroxybenzaldehyde; 4-Hydroxy-benzyl alcohol; Chloride; Acetaldehyde; Acetate; Phosphate; Adenosine; Inosine; Ammonium; L-Malate; D-Alanyl-D-alanine; D-Alanine; L-Glutamine; L-Threonine; L-Arginine; Allantoin; N-Acetyl-D-glucosamine(anhydrous)N-Acetylmuramic acid; D Arabinose; Fe3+; L-Lysine; Ornithine; L-Aspartate; Arsenite; Arsenate; Potassium; Methanol; Butyrate (n-C4:0); Benzoate; Calcium; Citrate; Magnesium; Mn2+; Co2+; Zinc; Succinate; Formate; Oxalate; CO2; Coenzyme A; Cu2+; Cu+; O2; L-Glutamate; Cytidine; Deoxyadenosine; Deoxyinosine; Deoxycytidine; Deoxyguanosine; Deoxyribose; Deoxyuridine; Phosphoethanolamine KDO(2)-lipid (A); Ethanolamine; Ethanol; H2; Fe2+; Folate; Fumarate; Sn-Glycero-3-phosphoethanolamine; D-Galactose; Galactitol; Reduced glutathione; D-Glucuronate; Glycolate; Glycerol; Guanosine; Guanine; Hydrogen sulfide; Protoheme; L-Histidine; 4-Hydroxyphenylacetate; Hexanoate (n-C6:0); Isobutyrate; L-Isoleucine; KDO(2)-lipid IV(A); L-alanine-L-glutamate; Two linked disacharide pentapeptide murein units (uncrosslinked, middle of chain); Two disacharide linked murein units, pentapeptide crosslinked tetrapeptide (A2pm->D-ala) (middle of chain); Two disacharide linked murein units, pentapeptide corsslinked tripeptide (A2pm->A2pm) (middle of chain); Three linked disacharide pentapeptide murein units (uncrosslinked, middle of chain); Three disacharide linked murein units (pentapeptide crosslinked tetrapeptide (A2pm->D-ala) tetrapeptide corsslinked tetrapeptide (A2pm->D-ala)) (middle of chain); Undecaprenyl-diphospho-N-acetylmuramoyl-(N-acetylglucosamine)-L-ala-D-glu-meso-2,6-diaminopimeloyl-D-ala-D-ala; Undecaprenyl diphosphate; NMN; Nitrite; Nitrate; Uridine; Undecaprenyl diphosphate galactose-rhamnose-mannose-abequose-acetyl; (R)-Pantothenate; Propionate (n-C3:0); L-Prolinylglycine; O-Phospho-L-serine; Putrescine; Pyridoxine; Pyruvate; Sulfate; L-Valine; Spermidine; D-Ribose; Sulfite; Sulfur; D-tartrate; Thiamin; Thymidine; Toluene; Thiosulfate; Undecaprenyl phosphate; Xanthosine.

Boundary reactions, cytosol, leaves the system: 5'-deoxyribose; Lipoate (protein bound).